A KEGG organism pathway
Organism: Papio anubis (olive baboon) (Eukaryotes > Animals > Mammals > Primates)
Derived from the reference map by orthology, which does not show that the pathway is active here.

[Interactions and regulation (reference wiring, genes placed by orthology)]
  Key: -> activation, -| inhibition, => induced expression, =| repressed expression, --- binding, -+- dissociation, ..> indirect effect, -/- lost interaction, ... state change.
  Cortisol -> NR3C2
  NR3C2 => SCNN1B/SCNN1G/101014444 [SCNN1A]; SGK1; KRAS; FXYD4; ATP1A1 group (ATP1A1, ATP1A4, ATP1A3, ATP1A2, ATP1B2, ATP1B1, ATP1B4, ATP1B3, FXYD2)
  SGK1 -> KCNJ1
  SGK1 -| NEDD4L (phosphorylation)
  NEDD4L ubiquitinates SCNN1B/SCNN1G/101014444 [SCNN1A]
  KRAS -> PIK3R1 group (PIK3R1, PIK3R3, PIK3R2, PIK3CD, PIK3CA, PIK3CB) (indirect effect)
  PIK3R1 group -> Phosphatidylinositol-3,4,5-trisphosphate
  Phosphatidylinositol-3,4,5-trisphosphate -> PDPK1
  PDPK1 -> SGK1 (phosphorylation)
  Aldosterone -> NR3C2
  SFN/101021911 [SFN] --- NEDD4L
  INS -> INSR
  INSR -> IRS1
  IRS1 -> PIK3R1 group
  IGF1 -> INSR

[Genes]
  HSD11B2 (101015473): corticosteroid 11-beta-dehydrogenase isozyme 2 [K00071; EC 1.1.1.-]
  PIK3CD (101002278): LOW QUALITY PROTEIN: phosphatidylinositol 4,5-bisphosphate 3-kinase catalytic subunit delta isoform [K00922; EC 2.7.1.153]
  PIK3CA (101004976): phosphatidylinositol 4,5-bisphosphate 3-kinase catalytic subunit alpha isoform isoform X1 [K00922; EC 2.7.1.153]
  PIK3CB (101008699): phosphatidylinositol 4,5-bisphosphate 3-kinase catalytic subunit beta isoform isoform X1 [K00922; EC 2.7.1.153]
  FXYD2 (103877943): sodium/potassium-transporting ATPase subunit gamma isoform X2 [K01538]
  ATP1A1 (101007483): sodium/potassium-transporting ATPase subunit alpha-1 isoform X1 [K01539; EC 7.2.2.13]
  ATP1A4 (101014462): sodium/potassium-transporting ATPase subunit alpha-4 isoform X1 [K01539; EC 7.2.2.13]
  ATP1A3 (101015462): sodium/potassium-transporting ATPase subunit alpha-3 [K01539; EC 7.2.2.13]
  ATP1A2 (103877144): sodium/potassium-transporting ATPase subunit alpha-2 [K01539; EC 7.2.2.13]
  ATP1B2 (101006275): sodium/potassium-transporting ATPase subunit beta-2 [K01540]
  ATP1B1 (101006820): sodium/potassium-transporting ATPase subunit beta-1 [K01540]
  ATP1B4 (101010604): protein ATP1B4 isoform X2 [K01540]
  ATP1B3 (101021451): sodium/potassium-transporting ATPase subunit beta-3 isoform X2 [K01540]
  PIK3R1 (100510873): phosphatidylinositol 3-kinase regulatory subunit alpha isoform X4 [K02649]
  PIK3R3 (101002971): phosphatidylinositol 3-kinase regulatory subunit gamma isoform X1 [K02649]
  PIK3R2 (101009981): phosphatidylinositol 3-kinase regulatory subunit beta [K02649]
  PRKCA (101016532): protein kinase C alpha type isoform X4 [K02677; EC 2.7.11.13]
  MAPK3 (101006756): mitogen-activated protein kinase 3 isoform X1 [K04371; EC 2.7.11.24]
  MAPK1 (101012041): mitogen-activated protein kinase 1 [K04371; EC 2.7.11.24]
  INS (100997985): insulin isoform X2 [K04526]
  INSR (101012351): insulin receptor [K04527; EC 2.7.10.1]
  101014444: amiloride-sensitive sodium channel subunit alpha [K04824]
  SCNN1B (101005500): amiloride-sensitive sodium channel subunit beta [K04825]
  SCNN1G (101001884): amiloride-sensitive sodium channel subunit gamma [K04827]
  KCNJ1 (101001836): potassium inwardly-rectifying channel subfamily J member 1 [K04995]
  IGF1 (101010276): insulin-like growth factor I isoform X2 [K05459]
  PDPK1 (101006436): 3-phosphoinositide-dependent protein kinase 1 [K06276; EC 2.7.11.1]
  101021911: stratifin [K06644]
  SFN (116274674): 14-3-3 protein sigma [K06644]
  KRAS (101017528): GTPase KRas isoform X2 [K07827]
  NR3C2 (101025845): mineralocorticoid receptor [K08555]
  SGK1 (101017114): serine/threonine-protein kinase Sgk1 isoform X3 [K13302; EC 2.7.11.1]
  NEDD4L (101005585): E3 ubiquitin-protein ligase NEDD4-like isoform X17 [K13305; EC 2.3.2.26]
  NHERF2 (101024320): sodium/hydrogen exchange regulatory cofactor NHE-RF2 [K13358]
  FXYD4 (101021053): FXYD domain containing ion transport regulator 4 [K13359]
  IRS1 (100999369): insulin receptor substrate 1 [K16172]
  PRKCB (101009865): protein kinase C beta type isoform X1 [K19662; EC 2.7.11.13]
  PRKCG (100137333): protein kinase C gamma type [K19663; EC 2.7.11.13]

This pathway is Aldosterone-regulated sodium reabsorption - Papio anubis (olive baboon).
KEGG pathway panu04960
Class: Organismal Systems > Excretory system

Sodium transport across the tight epithelia of Na+ reabsorbing tissues such as the distal part of the kidney nephron and colon is the major factor determining total-body Na+ levels, and thus, long-term blood pressure. Aldosterone plays a major role in sodium and potassium metabolism by binding to epithelial mineralocorticoid receptors (MR) in the renal collecting duct cells localized in the distal nephron, promoting sodium resorption and potassium excretion. Aldosterone enters a target cell and binds MR, which translocates into the nucleus and regulates gene transcription. Activation of MR leads to increased expression of Sgk-1, which phosphorylates Nedd4-2, an ubiquitin-ligase which targets ENAC to proteosomal degradation. Phosphorylated Nedd4-2 dissociates from ENAC, increasing its apical membrane abundance. Activation of MR also leads to increased expression of Na+/K+-ATPase, thus causing a net increase in sodium uptake from the renal filtrate. The specificity of MR for aldosterone is provided by 11beta-HSD2 by the rapid conversion of cortisol to cortisone in renal cortical collecting duct cells. Recently, besides genomic effects mediated by activated MR, rapid aldosterone actions that are independent of translation and transcription have been documented.
